Pathway: Histidine metabolism - Mycobacterium novum
KEGG pathway mnm00340
Organism: Mycobacterium novum (Prokaryotes > Bacteria > Actinomycetota > Mycobacterium)
Genes are placed on KEGG's reference pathway by orthology. The organism may not use every step.
Only part of this genome's gene assignments is listed here.
Class: Metabolism > Amino acid metabolism

## Histidine biosynthesis, PRPP => histidine (module M00026, complete in this genome)
1. 5-Phospho-alpha-D-ribose 1-diphosphate <=> 1-(5-Phospho-D-ribosyl)-ATP. 1-(5-Phospho-D-ribosyl)-ATP + Diphosphate <=> ATP + 5-Phospho-alpha-D-ribose 1-diphosphate (R01071, EC 2.4.2.17). Catalysed by ATP phosphoribosyltransferase: hisG (MNVM_00910).
2. 1-(5-Phospho-D-ribosyl)-ATP => Phosphoribosyl-AMP. 1-(5-Phospho-D-ribosyl)-ATP + H2O <=> Phosphoribosyl-AMP + Diphosphate (R04035, EC 3.6.1.31). Catalysed by phosphoribosyl-ATP pyrophosphohydrolase: hisE (MNVM_00920).
3. Phosphoribosyl-AMP => 5-(5-Phospho-D-ribosylaminoformimino)-1-(5-phosphoribosyl)-imidazole-4-carboxamide. Phosphoribosyl-AMP + H2O <=> 5-(5-Phospho-D-ribosylaminoformimino)-1-(5-phosphoribosyl)-imidazole-4-carboxamide (R04037, EC 3.5.4.19). Catalysed by phosphoribosyl-AMP cyclohydrolase: hisI (MNVM_39110).
4. 5-(5-Phospho-D-ribosylaminoformimino)-1-(5-phosphoribosyl)-imidazole-4-carboxamide <=> N-(5'-Phospho-D-1'-ribulosylformimino)-5-amino-1-(5''-phospho-D-ribosyl)-4-imidazolecarboxamide (R04640, EC 5.3.1.16). Catalysed by phosphoribosyl isomerase A: priA_2 (MNVM_39080).
5. N-(5'-Phospho-D-1'-ribulosylformimino)-5-amino-1-(5''-phospho-D-ribosyl)-4-imidazolecarboxamide => D-erythro-1-(Imidazol-4-yl)glycerol 3-phosphate. N-(5'-Phospho-D-1'-ribulosylformimino)-5-amino-1-(5''-phospho-D-ribosyl)-4-imidazolecarboxamide + L-Glutamine <=> D-erythro-1-(Imidazol-4-yl)glycerol 3-phosphate + 1-(5'-Phosphoribosyl)-5-amino-4-imidazolecarboxamide + L-Glutamate (R04558, EC 4.3.2.10). Catalysed by imidazole glycerol-phosphate synthase subunit HisF: hisF (MNVM_39100); imidazole glycerol-phosphate synthase subunit HisH: hisH (MNVM_39070).
6. D-erythro-1-(Imidazol-4-yl)glycerol 3-phosphate => 3-(Imidazol-4-yl)-2-oxopropyl phosphate. D-erythro-1-(Imidazol-4-yl)glycerol 3-phosphate <=> 3-(Imidazol-4-yl)-2-oxopropyl phosphate + H2O (R03457, EC 4.2.1.19). Catalysed by imidazoleglycerol-phosphate dehydratase: hisB (MNVM_39060).
7. 3-(Imidazol-4-yl)-2-oxopropyl phosphate <=> L-Histidinol phosphate. L-Histidinol phosphate + 2-Oxoglutarate <=> 3-(Imidazol-4-yl)-2-oxopropyl phosphate + L-Glutamate (R03243, EC 2.6.1.9). Catalysed by histidinol-phosphate aminotransferase: pat (MNVM_21490), hisC (MNVM_39050).
8. L-Histidinol phosphate => L-Histidinol. L-Histidinol phosphate + H2O <=> L-Histidinol + Orthophosphate (R03013, EC 3.1.3.15). Catalysed by histidinol-phosphatase: MNVM_32220.
9. L-Histidinol => L-Histidinal. L-Histidinol + NAD+ <=> L-Histidinal + NADH + H+ (R03012, EC 1.1.1.23). Catalysed by histidinol dehydrogenase: hisD (MNVM_39040).
10. L-Histidinal => L-Histidine. L-Histidinal + H2O + NAD+ <=> L-Histidine + NADH + H+ (R01163, EC 1.1.1.23). Catalysed by histidinol dehydrogenase: hisD.

## Ergothioneine biosynthesis, bacteria, histidine => ergothioneine (module M01062, complete in this genome)
1. L-Glutamate + L-Cysteine => gamma-L-Glutamyl-L-cysteine. ATP + L-Glutamate + L-Cysteine <=> ADP + Orthophosphate + gamma-L-Glutamyl-L-cysteine (R00894, EC 6.3.2.2). Catalysed by glutamate---cysteine ligase: egtA (MNVM_22150).
2. New starting compound: L-Histidine => Hercynine. L-Histidine + 3 S-Adenosyl-L-methionine + H+ <=> Hercynine + 3 S-Adenosyl-L-homocysteine (R01169, EC 2.1.1.44). Catalysed by L-histidine Nalpha-methyltransferase: egtD (MNVM_22180).
3. gamma-L-Glutamyl-L-cysteine + Hercynine => gamma-L-Glutamyl-S-(hercyn-2-yl)-L-cysteine S-oxide. Hercynine + gamma-L-Glutamyl-L-cysteine + Oxygen <=> gamma-L-Glutamyl-S-(hercyn-2-yl)-L-cysteine S-oxide + H2O (R11013, EC 1.14.99.50). Catalysed by gamma-glutamyl hercynylcysteine S-oxide synthase: egtB (MNVM_22160).
4. gamma-L-Glutamyl-S-(hercyn-2-yl)-L-cysteine S-oxide => S-(Hercyn-2-yl)-L-cysteine S-oxide. gamma-L-Glutamyl-S-(hercyn-2-yl)-L-cysteine S-oxide + H2O <=> S-(Hercyn-2-yl)-L-cysteine S-oxide + L-Glutamate (R11021, EC 3.5.1.118). Catalysed by gamma-glutamyl hercynylcysteine S-oxide hydrolase: egtC (MNVM_22170).
5. S-(Hercyn-2-yl)-L-cysteine S-oxide => Ergothioneine. S-(Hercyn-2-yl)-L-cysteine S-oxide + Reduced acceptor <=> Ergothioneine + Pyruvate + Ammonia + Acceptor (R11023, EC 4.4.1.36). Catalysed by hercynylcysteine S-oxide lyase: egtE (MNVM_22190).

## Further reactions
* Imidazole-4-acetaldehyde => Imidazole-4-acetate. Imidazole-4-acetaldehyde + NAD+ + H2O <=> Imidazole-4-acetate + NADH + H+ (R04065, EC 1.2.1.3). Catalysed by aldehyde dehydrogenase (NAD+): MNVM_07210, MNVM_16280, MNVM_17300, MNVM_19240, aldA (MNVM_24800), MNVM_25610, MNVM_26010, MNVM_26290, MNVM_27090.

## Modules complete in this genome
* Histidine biosynthesis, PRPP => histidine (M00026)
* Ergothioneine biosynthesis, bacteria, histidine => ergothioneine (M01062)
